DNA replication in Corynebacterium otitidis ATCC 51513

Class: Genetic information processing. Proteins placed by automatic annotation (unreviewed entries).

Member: ribonucleoside-diphosphate reductase (EC 1.17.4.1). Genes: HMPREF9719_00571 (I7JVG0), HMPREF9719_00572 (I7KI83), HMPREF9719_01747 (I7KJZ8)
  a 2'-deoxyribonucleoside 5'-diphosphate + [thioredoxin]-disulfide + H2O = a ribonucleoside 5'-diphosphate + [thioredoxin]-dithiol [RHEA:23252]
